# Cagra.0316s0033 targets

Organism: Capsella grandiflora
Source: PlantRegMap
Method: promoter motif matches that lie in conserved elements or pass the FunTFBS conservation filter

Targets with a functional binding site (FunTFBS) (332):
Cagra.0003s0006, Cagra.0005s0004, Cagra.0050s0047, Cagra.0083s0005, Cagra.0084s0089, Cagra.0086s0006, Cagra.0086s0035, Cagra.0086s0045, Cagra.0086s0057, Cagra.0090s0023, Cagra.0094s0025, Cagra.0096s0059, Cagra.0096s0083, Cagra.0096s0089, Cagra.0096s0090, Cagra.0133s0057, Cagra.0133s0067, Cagra.0147s0028, Cagra.0160s0006, Cagra.0167s0012, Cagra.0179s0041, Cagra.0179s0044, Cagra.0202s0037, Cagra.0202s0041, Cagra.0216s0045,
Cagra.0228s0010, Cagra.0228s0011, Cagra.0239s0022, Cagra.0248s0011, Cagra.0248s0025, Cagra.0248s0038, Cagra.0248s0086, Cagra.0259s0015, Cagra.0268s0020, Cagra.0288s0006, Cagra.0288s0007, Cagra.0288s0009, Cagra.0301s0017, Cagra.0334s0009, Cagra.0338s0017, Cagra.0342s0003, Cagra.0342s0038, Cagra.0342s0041, Cagra.0380s0055, Cagra.0380s0056, Cagra.0402s0004, Cagra.0448s0039, Cagra.0483s0011, Cagra.0483s0050, Cagra.0483s0071,
Cagra.0483s0092, Cagra.0487s0015, Cagra.0487s0016, Cagra.0495s0028, Cagra.0534s0010, Cagra.0534s0016, Cagra.0542s0035, Cagra.0551s0018, Cagra.0562s0040, Cagra.0562s0052, Cagra.0566s0011, Cagra.0567s0015, Cagra.0568s0002, Cagra.0578s0017, Cagra.0578s0085, Cagra.0605s0043, Cagra.0605s0044, Cagra.0605s0045, Cagra.0605s0047, Cagra.0605s0060, Cagra.0612s0005, Cagra.0612s0017, Cagra.0613s0008, Cagra.0613s0009, Cagra.0618s0001,
Cagra.0635s0003, Cagra.0664s0024, Cagra.0684s0012, Cagra.0684s0035, Cagra.0686s0071, Cagra.0686s0072, Cagra.0690s0018, Cagra.0712s0013, Cagra.0712s0034, Cagra.0716s0013, Cagra.0716s0034, Cagra.0716s0071, Cagra.0736s0008, Cagra.0736s0029, Cagra.0769s0017, Cagra.0812s0002, Cagra.0812s0012, Cagra.0812s0030, Cagra.0824s0036, Cagra.0824s0044, Cagra.0824s0045, Cagra.0824s0060, Cagra.0846s0008, Cagra.0846s0009, Cagra.0876s0023,
Cagra.0876s0027, Cagra.0878s0016, Cagra.0888s0030, Cagra.0888s0031, Cagra.0891s0041, Cagra.0906s0013, Cagra.0909s0030, Cagra.0917s0037, Cagra.0917s0038, Cagra.0917s0042, Cagra.0917s0043, Cagra.0917s0057, Cagra.0917s0058, Cagra.0926s0071, Cagra.0993s0043, Cagra.1013s0028, Cagra.10175s0001, Cagra.10304s0001, Cagra.10304s0010, Cagra.10304s0011, Cagra.1036s0013, Cagra.1036s0037, Cagra.1062s0047, Cagra.10726s0005, Cagra.1078s0013,
Cagra.1085s0078, Cagra.1100s0005, Cagra.11220s0009, Cagra.1148s0010, Cagra.1150s0027, Cagra.11546s0004, Cagra.1157s0029, Cagra.11598s0006, Cagra.11598s0007, Cagra.11598s0009, Cagra.1194s0033, Cagra.1194s0068, Cagra.1225s0049, Cagra.1226s0092, Cagra.1264s0013, Cagra.12686s0005, Cagra.1268s0020, Cagra.13056s0008, Cagra.1305s0012, Cagra.1305s0022, Cagra.1305s0024, Cagra.1305s0025, Cagra.13424s0003, Cagra.13424s0011, Cagra.1365s0002,
Cagra.1372s0013, Cagra.13768s0014, Cagra.1383s0078, Cagra.1390s0035, Cagra.1398s0007, Cagra.1398s0008, Cagra.14151s0006, Cagra.1433s0007, Cagra.15036s0052, Cagra.1504s0005, Cagra.1504s0068, Cagra.1504s0069, Cagra.1508s0026, Cagra.1508s0027, Cagra.1517s0041, Cagra.1535s0014, Cagra.1561s0018, Cagra.1619s0002, Cagra.16217s0001, Cagra.1626s0008, Cagra.1626s0057, Cagra.1629s0033, Cagra.1629s0059, Cagra.1637s0002, Cagra.1637s0003,
Cagra.1637s0004, Cagra.1642s0087, Cagra.16435s0006, Cagra.16435s0016, Cagra.1655s0045, Cagra.1655s0056, Cagra.1671s0051, Cagra.1671s0105, Cagra.1671s0354, Cagra.1681s0005, Cagra.1681s0051, Cagra.1695s0032, Cagra.1696s0038, Cagra.1714s0008, Cagra.1725s0009, Cagra.1725s0081, Cagra.1757s0017, Cagra.1777s0026, Cagra.1777s0027, Cagra.18223s0002, Cagra.1822s0005, Cagra.1822s0062, Cagra.1822s0074, Cagra.1838s0014, Cagra.1850s0039,
Cagra.1873s0006, Cagra.1952s0030, Cagra.1953s0001, Cagra.1961s0089, Cagra.1966s0001, Cagra.1968s0115, Cagra.2026s0020, Cagra.20869s0004, Cagra.2098s0062, Cagra.21102s0004, Cagra.2179s0038, Cagra.2179s0039, Cagra.2197s0001, Cagra.2238s0039, Cagra.2238s0091, Cagra.2240s0021, Cagra.2252s0010, Cagra.23063s0003, Cagra.2306s0007, Cagra.2314s0005, Cagra.2331s0002, Cagra.2337s0009, Cagra.2350s0019, Cagra.2350s0037, Cagra.2350s0038,
Cagra.2350s0040, Cagra.2374s0064, Cagra.2383s0009, Cagra.2383s0010, Cagra.23907s0011, Cagra.23907s0012, Cagra.2418s0006, Cagra.2420s0016, Cagra.2460s0048, Cagra.2481s0004, Cagra.2495s0019, Cagra.2515s0013, Cagra.2515s0074, Cagra.2524s0003, Cagra.2524s0004, Cagra.2552s0015, Cagra.2584s0003, Cagra.2625s0004, Cagra.2625s0008, Cagra.2641s0008, Cagra.2692s0024, Cagra.2776s0013, Cagra.2848s0041, Cagra.2897s0008, Cagra.2925s0001,
Cagra.2961s0022, Cagra.2968s0003, Cagra.2991s0009, Cagra.3060s0002, Cagra.3166s0049, Cagra.3271s0006, Cagra.3285s0006, Cagra.3434s0006, Cagra.3467s0001, Cagra.3501s0034, Cagra.3501s0071, Cagra.3501s0087, Cagra.3501s0088, Cagra.3501s0102, Cagra.3501s0138, Cagra.3517s0004, Cagra.3517s0042, Cagra.3527s0042, Cagra.3527s0050, Cagra.3641s0008, Cagra.3691s0001, Cagra.3706s0027, Cagra.3745s0010, Cagra.3756s0007, Cagra.3793s0015,
Cagra.3957s0012, Cagra.4031s0027, Cagra.4031s0036, Cagra.4091s0026, Cagra.4195s0005, Cagra.4195s0007, Cagra.4243s0021, Cagra.4326s0006, Cagra.4326s0007, Cagra.4329s0005, Cagra.4395s0196, Cagra.4396s0053, Cagra.4553s0007, Cagra.4553s0020, Cagra.4553s0022, Cagra.4622s0012, Cagra.4694s0013, Cagra.4845s0007, Cagra.4894s0004, Cagra.4894s0008, Cagra.4909s0001, Cagra.4909s0007, Cagra.4909s0032, Cagra.5118s0027, Cagra.5163s0011,
Cagra.5476s0004, Cagra.5476s0005, Cagra.5557s0007, Cagra.5641s0006, Cagra.5641s0031, Cagra.5647s0013, Cagra.5961s0001, Cagra.6034s0004, Cagra.6054s0003, Cagra.6133s0021, Cagra.6160s0015, Cagra.6170s0006, Cagra.6170s0018, Cagra.6777s0024, Cagra.6777s0027, Cagra.6788s0009, Cagra.6845s0021, Cagra.6845s0045, Cagra.6942s0015, Cagra.6942s0028, Cagra.7526s0029, Cagra.7623s0002, Cagra.8004s0002, Cagra.8367s0003, Cagra.8551s0006,
Cagra.8563s0001, Cagra.8563s0002, Cagra.8632s0002, Cagra.8632s0003, Cagra.9217s0016, Cagra.9490s0011, Cagra.9566s0006

Targets with a motif in a conserved element (1195):
Cagra.0001s0019, Cagra.0003s0009, Cagra.0003s0037, Cagra.0004s0027, Cagra.0007s0036, Cagra.0007s0048, Cagra.0007s0053, Cagra.0007s0063, Cagra.0007s0068, Cagra.0007s0070, Cagra.0007s0071, Cagra.0026s0001, Cagra.0026s0027, Cagra.0026s0028, Cagra.0026s0036, Cagra.0026s0047, Cagra.0026s0054, Cagra.0026s0058, Cagra.0050s0009, Cagra.0050s0010, Cagra.0050s0021, Cagra.0050s0027, Cagra.0050s0088, Cagra.0050s0110, Cagra.0050s0114,
Cagra.0053s0003, Cagra.0053s0008, Cagra.0056s0003, Cagra.0056s0004, Cagra.0056s0026, Cagra.0062s0010, Cagra.0062s0028, Cagra.0062s0040, Cagra.0062s0041, Cagra.0068s0005, Cagra.0068s0010, Cagra.0068s0011, Cagra.0069s0004, Cagra.0084s0041, Cagra.0084s0054, Cagra.0084s0087, Cagra.0084s0088, Cagra.0086s0026, Cagra.0086s0033, Cagra.0086s0038, Cagra.0086s0062, Cagra.0090s0027, Cagra.0094s0003, Cagra.0094s0028, Cagra.0096s0007,
Cagra.0096s0024, Cagra.0096s0034, Cagra.0096s0040, Cagra.0096s0062, Cagra.0096s0065, Cagra.0096s0077, Cagra.0110s0013, Cagra.0114s0010, Cagra.0114s0011, Cagra.0114s0028, Cagra.0114s0031, Cagra.0114s0056, Cagra.0114s0061, Cagra.0114s0069, Cagra.0133s0022, Cagra.0133s0058, Cagra.0133s0068, Cagra.0133s0091, Cagra.0133s0100, Cagra.0133s0123, Cagra.0133s0124, Cagra.0134s0016, Cagra.0139s0004, Cagra.0147s0010, Cagra.0147s0012,
Cagra.0147s0020, Cagra.0147s0042, Cagra.0154s0005, Cagra.0154s0016, Cagra.0154s0027, Cagra.0154s0037, Cagra.0159s0001, Cagra.0179s0037, Cagra.0193s0004, Cagra.0202s0003, Cagra.0202s0008, Cagra.0202s0047, Cagra.0205s0001, Cagra.0205s0002, Cagra.0205s0007, Cagra.0210s0006, Cagra.0218s0005, Cagra.0228s0008, Cagra.0228s0016, Cagra.0228s0027, Cagra.0228s0034, Cagra.0228s0047, Cagra.0239s0045, Cagra.0239s0052, Cagra.0239s0053,
Cagra.0239s0068, Cagra.0244s0007, Cagra.0248s0017, Cagra.0248s0024, Cagra.0248s0033, Cagra.0248s0041, Cagra.0248s0044, Cagra.0248s0065, Cagra.0248s0073, Cagra.0248s0090, Cagra.0248s0101, Cagra.0248s0102, Cagra.0248s0109, Cagra.0248s0130, Cagra.0248s0131, Cagra.0255s0006, Cagra.0255s0010, Cagra.0255s0024, Cagra.0255s0035, Cagra.0259s0005, Cagra.0263s0007, Cagra.0263s0018, Cagra.0268s0022, Cagra.0268s0024, Cagra.0277s0014,
Cagra.0288s0004, Cagra.0288s0008, Cagra.0301s0016, Cagra.0301s0063, Cagra.0301s0093, Cagra.0316s0007, Cagra.0316s0064, Cagra.0316s0075, Cagra.0334s0002, Cagra.0334s0030, Cagra.0334s0031, Cagra.0338s0018, Cagra.0338s0025, Cagra.0342s0005, Cagra.0342s0008, Cagra.0342s0017, Cagra.0342s0050, Cagra.0349s0001, Cagra.0349s0002, Cagra.0380s0008, Cagra.0380s0010, Cagra.0380s0027, Cagra.0380s0035, Cagra.0380s0042, Cagra.0380s0064,
Cagra.0381s0004, Cagra.0389s0001, Cagra.0402s0028, Cagra.0402s0051, Cagra.0402s0071, Cagra.0402s0072, Cagra.0404s0003, Cagra.0404s0004, Cagra.0407s0004, Cagra.0410s0014, Cagra.0418s0023, Cagra.0430s0013, Cagra.0430s0021, Cagra.0430s0056, Cagra.0430s0057, Cagra.0434s0034, Cagra.0434s0040, Cagra.0434s0052, Cagra.0434s0053, Cagra.0434s0064, Cagra.0444s0001, Cagra.0447s0013, Cagra.0448s0009, Cagra.0448s0020, Cagra.0448s0031,
Cagra.0448s0056, Cagra.0454s0013, Cagra.0456s0004, Cagra.0456s0013, Cagra.0483s0012, Cagra.0483s0028, Cagra.0483s0032, Cagra.0483s0064, Cagra.0483s0065, Cagra.0483s0066, Cagra.0487s0021, Cagra.0495s0039, Cagra.0495s0061, Cagra.0495s0065, Cagra.0534s0027, Cagra.0534s0046, Cagra.0534s0047, Cagra.0534s0048, Cagra.0535s0004, Cagra.0537s0024, Cagra.0537s0025, Cagra.0542s0010, Cagra.0542s0044, Cagra.0542s0058, Cagra.0551s0009,
Cagra.0551s0060, Cagra.0551s0064, Cagra.0562s0001, Cagra.0562s0016, Cagra.0562s0055, Cagra.0567s0011, Cagra.0568s0004, Cagra.0568s0005, Cagra.0568s0011, Cagra.0568s0013, Cagra.0568s0023, Cagra.0568s0049, Cagra.0568s0077, Cagra.0568s0112, Cagra.0568s0116, Cagra.0568s0125, Cagra.0568s0188, Cagra.0568s0197, Cagra.0568s0223, Cagra.0568s0224, Cagra.0569s0014, Cagra.0569s0015, Cagra.0569s0016, Cagra.0570s0042, Cagra.0578s0002,
Cagra.0578s0035, Cagra.0578s0050, Cagra.0594s0009, Cagra.0594s0010, Cagra.0594s0014, Cagra.0596s0001, Cagra.0596s0028, Cagra.0596s0055, Cagra.0596s0060, Cagra.0596s0062, Cagra.0605s0006, Cagra.0605s0025, Cagra.0605s0059, Cagra.0605s0066, Cagra.0605s0079, Cagra.0605s0080, Cagra.0605s0106, Cagra.0605s0107, Cagra.0608s0003, Cagra.0612s0018, Cagra.0612s0024, Cagra.0612s0076, Cagra.0612s0088, Cagra.0613s0003, Cagra.0629s0014,
Cagra.0629s0024, Cagra.0635s0006, Cagra.0635s0007, Cagra.0645s0015, Cagra.0645s0026, Cagra.0664s0002, Cagra.0664s0016, Cagra.0664s0017, Cagra.0664s0018, Cagra.0664s0019, Cagra.0664s0025, Cagra.0664s0026, Cagra.0664s0048, Cagra.0664s0071, Cagra.0664s0077, Cagra.0664s0083, Cagra.0664s0084, Cagra.0666s0010, Cagra.0666s0012, Cagra.0666s0013, Cagra.0666s0017, Cagra.0666s0019, Cagra.0666s0025, Cagra.0666s0042, Cagra.0682s0001,
Cagra.0684s0007, Cagra.0686s0017, Cagra.0686s0024, Cagra.0686s0029, Cagra.0686s0030, Cagra.0686s0054, Cagra.0686s0064, Cagra.0686s0075, Cagra.0686s0076, Cagra.0690s0037, Cagra.0691s0003, Cagra.0691s0006, Cagra.0698s0009, Cagra.0698s0010, Cagra.0698s0022, Cagra.0698s0023, Cagra.0698s0025, Cagra.0698s0029, Cagra.0701s0023, Cagra.0701s0025, Cagra.0706s0010, Cagra.0712s0001, Cagra.0712s0017, Cagra.0712s0019, Cagra.0716s0003,
Cagra.0716s0019, Cagra.0716s0022, Cagra.0751s0007, Cagra.0751s0023, Cagra.0753s0007, Cagra.0787s0009, Cagra.0787s0013, Cagra.0796s0010, Cagra.0796s0011, Cagra.0796s0026, Cagra.0799s0005, Cagra.0799s0079, Cagra.0799s0094, Cagra.0799s0095, Cagra.0799s0114, Cagra.0807s0005, Cagra.0807s0009, Cagra.0812s0025, Cagra.0824s0015, Cagra.0824s0023, Cagra.0824s0030, Cagra.0824s0031, Cagra.0824s0049, Cagra.0824s0076, Cagra.0834s0011,
Cagra.0834s0043, Cagra.0839s0006, Cagra.0839s0007, Cagra.0844s0006, Cagra.0844s0021, Cagra.0844s0029, Cagra.0844s0030, Cagra.0844s0047, Cagra.0844s0049, Cagra.0851s0003, Cagra.0860s0024, Cagra.0876s0007, Cagra.0876s0015, Cagra.0876s0039, Cagra.0878s0004, Cagra.0878s0006, Cagra.0884s0014, Cagra.0888s0015, Cagra.0888s0019, Cagra.0891s0004, Cagra.0891s0015, Cagra.0891s0018, Cagra.0891s0019, Cagra.0891s0037, Cagra.0891s0042,
Cagra.0891s0043, Cagra.0891s0081, Cagra.0891s0082, Cagra.0891s0083, Cagra.0891s0095, Cagra.0891s0096, Cagra.0897s0015, Cagra.0897s0016, Cagra.0897s0019, Cagra.0897s0020, Cagra.0897s0022, Cagra.0897s0033, Cagra.0897s0035, Cagra.0897s0043, Cagra.0897s0046, Cagra.0897s0047, Cagra.0897s0069, Cagra.0897s0082, Cagra.0897s0086, Cagra.0897s0093, Cagra.0906s0015, Cagra.0906s0023, Cagra.0906s0026, Cagra.0909s0005, Cagra.0914s0001,
Cagra.0914s0009, Cagra.0917s0016, Cagra.0917s0017, Cagra.0917s0019, Cagra.0917s0031, Cagra.0917s0050, Cagra.0917s0055, Cagra.0917s0069, Cagra.0917s0070, Cagra.0917s0072, Cagra.0922s0002, Cagra.0925s0007, Cagra.0925s0016, Cagra.0925s0064, Cagra.0926s0009, Cagra.0926s0024, Cagra.0926s0052, Cagra.0926s0075, Cagra.0926s0076, Cagra.0926s0083, Cagra.0946s0024, Cagra.0946s0025, Cagra.0946s0032, Cagra.0952s0001, Cagra.0952s0008,
Cagra.0959s0008, Cagra.0964s0008, Cagra.0982s0004, Cagra.0993s0006, Cagra.0993s0007, Cagra.0993s0014, Cagra.0993s0034, Cagra.0993s0060, Cagra.0993s0063, Cagra.0993s0077, Cagra.0993s0100, Cagra.0993s0107, Cagra.10015s0001, Cagra.1004s0009, Cagra.1013s0001, Cagra.1013s0006, Cagra.10221s0002, Cagra.10221s0015, Cagra.10221s0024, Cagra.10291s0002, Cagra.1036s0023, Cagra.1036s0040, Cagra.1036s0057, Cagra.1036s0070, Cagra.1036s0071,
Cagra.1036s0072, Cagra.10399s0010, Cagra.10427s0001, Cagra.1043s0012, Cagra.1043s0017, Cagra.1043s0029, Cagra.10445s0012, Cagra.10510s0011, Cagra.1062s0023, Cagra.1062s0025, Cagra.1062s0031, Cagra.1062s0042, Cagra.10726s0013, Cagra.10726s0018, Cagra.1074s0002, Cagra.1076s0001, Cagra.1078s0020, Cagra.1080s0020, Cagra.10840s0006, Cagra.1085s0011, Cagra.1085s0015, Cagra.1085s0024, Cagra.1085s0046, Cagra.1085s0057, Cagra.1097s0008,
Cagra.11026s0003, Cagra.1110s0010, Cagra.11216s0003, Cagra.11216s0008, Cagra.11220s0004, Cagra.1131s0005, Cagra.1131s0006, Cagra.1131s0016, Cagra.1131s0025, Cagra.1136s0010, Cagra.1136s0012, Cagra.1136s0013, Cagra.11546s0006, Cagra.11546s0014, Cagra.11552s0002, Cagra.1157s0007, Cagra.1157s0011, Cagra.1183s0008, Cagra.1189s0033, Cagra.1194s0009, Cagra.1194s0037, Cagra.1195s0019, Cagra.1195s0020, Cagra.1201s0002, Cagra.1202s0001,
Cagra.1211s0017, Cagra.1216s0011, Cagra.1216s0013, Cagra.1225s0014, Cagra.1225s0019, Cagra.1225s0025, Cagra.1225s0032, Cagra.1225s0079, Cagra.1225s0085, Cagra.1225s0091, Cagra.1225s0092, Cagra.1225s0096, Cagra.1225s0106, Cagra.1226s0045, Cagra.1226s0047, Cagra.1226s0059, Cagra.1226s0060, Cagra.1232s0009, Cagra.1249s0010, Cagra.12501s0002, Cagra.1255s0004, Cagra.1255s0005, Cagra.1261s0019, Cagra.1262s0019, Cagra.1264s0004,
Cagra.1264s0007, Cagra.1264s0012, Cagra.12686s0002, Cagra.1269s0002, Cagra.1269s0004, Cagra.12804s0004, Cagra.1301s0004, Cagra.13056s0010, Cagra.1305s0027, Cagra.1310s0001, Cagra.1310s0008, Cagra.13170s0007, Cagra.1317s0022, Cagra.1317s0042, Cagra.1317s0043, Cagra.1317s0048, Cagra.1317s0061, Cagra.1329s0004, Cagra.1336s0009, Cagra.13389s0005, Cagra.13389s0009, Cagra.13389s0013, Cagra.13574s0001, Cagra.13578s0001, Cagra.13578s0004,
Cagra.13611s0001, Cagra.1361s0005, Cagra.1361s0009, Cagra.1361s0016, Cagra.1361s0024, Cagra.1361s0056, Cagra.1361s0063, Cagra.1361s0067, Cagra.1365s0001, Cagra.1365s0012, Cagra.1365s0051, Cagra.1365s0052, Cagra.1365s0069, Cagra.1365s0113, Cagra.1372s0009, Cagra.13768s0008, Cagra.13768s0009, Cagra.1383s0010, Cagra.1383s0011, Cagra.1383s0019, Cagra.1383s0069, Cagra.1383s0085, Cagra.1390s0001, Cagra.1393s0001, Cagra.1393s0002,
Cagra.1393s0003, Cagra.1393s0007, Cagra.13960s0005, Cagra.1398s0006, Cagra.1398s0010, Cagra.1398s0029, Cagra.1398s0030, Cagra.1398s0045, Cagra.1399s0010, Cagra.14002s0001, Cagra.1424s0001, Cagra.14303s0002, Cagra.1451s0004, Cagra.1451s0010, Cagra.1456s0004, Cagra.14571s0005, Cagra.15036s0034, Cagra.15036s0042, Cagra.15036s0044, Cagra.15036s0058, Cagra.1504s0018, Cagra.1504s0022, Cagra.1504s0042, Cagra.1504s0043, Cagra.1504s0052,
Cagra.1504s0053, Cagra.1504s0061, Cagra.1504s0070, Cagra.1508s0013, Cagra.1508s0024, Cagra.1508s0051, Cagra.1508s0052, Cagra.1508s0056, Cagra.1508s0057, Cagra.1508s0078, Cagra.1508s0090, Cagra.1508s0091, Cagra.1508s0103, Cagra.1508s0108, Cagra.1508s0120, Cagra.1508s0124, Cagra.1508s0142, Cagra.1508s0158, Cagra.1508s0175, Cagra.15158s0002, Cagra.1517s0016, Cagra.1517s0028, Cagra.1517s0029, Cagra.1517s0033, Cagra.1517s0034,
Cagra.1517s0040, Cagra.1535s0005, Cagra.1549s0005, Cagra.1561s0003, Cagra.1561s0004, Cagra.1561s0043, Cagra.1561s0044, Cagra.1561s0046, Cagra.1561s0053, Cagra.1561s0054, Cagra.1561s0060, Cagra.1562s0034, Cagra.15822s0009, Cagra.15822s0010, Cagra.15822s0013, Cagra.1582s0020, Cagra.1597s0019, Cagra.16111s0001, Cagra.16111s0008, Cagra.1613s0005, Cagra.1618s0002, Cagra.1618s0003, Cagra.1629s0021, Cagra.1629s0028, Cagra.1629s0047,
Cagra.1629s0062, Cagra.1629s0063, Cagra.1629s0073, Cagra.1629s0080, Cagra.1629s0085, Cagra.1632s0019, Cagra.1632s0035, Cagra.1642s0029, Cagra.1642s0041, Cagra.1642s0055, Cagra.1642s0062, Cagra.1642s0085, Cagra.1655s0024, Cagra.1655s0025, Cagra.1655s0061, Cagra.1658s0001, Cagra.1658s0007, Cagra.1659s0004, Cagra.16630s0004, Cagra.1664s0001, Cagra.1670s0024, Cagra.1671s0003, Cagra.1671s0020, Cagra.1671s0034, Cagra.1671s0049,
Cagra.1671s0082, Cagra.1671s0083, Cagra.1671s0112, Cagra.1671s0202, Cagra.1671s0203, Cagra.1671s0205, Cagra.1671s0216, Cagra.1671s0217, Cagra.1671s0244, Cagra.1671s0251, Cagra.1671s0252, Cagra.1671s0275, Cagra.1671s0281, Cagra.1671s0296, Cagra.1671s0310, Cagra.1671s0316, Cagra.1671s0318, Cagra.1671s0353, Cagra.16771s0003, Cagra.16778s0005, Cagra.1681s0002, Cagra.1681s0003, Cagra.1681s0013, Cagra.1681s0041, Cagra.1681s0042,
Cagra.1681s0059, Cagra.1695s0001, Cagra.1695s0026, Cagra.1696s0035, Cagra.1696s0036, Cagra.1696s0048, Cagra.1696s0056, Cagra.1696s0057, Cagra.1707s0012, Cagra.1714s0011, Cagra.1718s0011, Cagra.1725s0015, Cagra.1725s0035, Cagra.1725s0054, Cagra.1725s0059, Cagra.1725s0076, Cagra.1725s0130, Cagra.1725s0133, Cagra.1742s0004, Cagra.1742s0016, Cagra.1742s0022, Cagra.1742s0023, Cagra.1742s0030, Cagra.1742s0041, Cagra.1742s0048,
Cagra.1752s0002, Cagra.1757s0006, Cagra.1772s0013, Cagra.1777s0002, Cagra.1777s0008, Cagra.1777s0037, Cagra.1796s0007, Cagra.1822s0006, Cagra.1822s0018, Cagra.1822s0041, Cagra.1822s0079, Cagra.1822s0080, Cagra.1838s0025, Cagra.1838s0036, Cagra.1841s0001, Cagra.1884s0011, Cagra.1884s0012, Cagra.1896s0003, Cagra.19062s0001, Cagra.19062s0002, Cagra.1914s0037, Cagra.1945s0003, Cagra.1945s0004, Cagra.1960s0005, Cagra.1960s0008,
Cagra.1961s0013, Cagra.1961s0027, Cagra.1961s0039, Cagra.1961s0052, Cagra.1961s0058, Cagra.1961s0103, Cagra.1968s0057, Cagra.1968s0070, Cagra.1968s0091, Cagra.1968s0092, Cagra.1968s0128, Cagra.1968s0151, Cagra.1981s0037, Cagra.1995s0008, Cagra.2007s0042, Cagra.2007s0044, Cagra.2007s0052, Cagra.2007s0053, Cagra.20132s0009, Cagra.2021s0006, Cagra.2026s0019, Cagra.2027s0005, Cagra.20893s0005, Cagra.20893s0007, Cagra.20893s0008,
Cagra.2093s0007, Cagra.20943s0007, Cagra.2098s0022, Cagra.2098s0030, Cagra.2098s0033, Cagra.2098s0070, Cagra.2098s0071, Cagra.2098s0076, Cagra.20992s0002, Cagra.2117s0024, Cagra.2117s0027, Cagra.2117s0042, Cagra.2117s0065, Cagra.2129s0001, Cagra.2129s0006, Cagra.2145s0001, Cagra.2145s0002, Cagra.2151s0007, Cagra.21650s0004, Cagra.2171s0005, Cagra.2171s0015, Cagra.2174s0001, Cagra.2175s0019, Cagra.2175s0043, Cagra.2179s0026,
Cagra.2179s0036, Cagra.2179s0040, Cagra.2179s0051, Cagra.2186s0002, Cagra.2197s0024, Cagra.21986s0006, Cagra.2231s0013, Cagra.2231s0027, Cagra.2231s0028, Cagra.2235s0019, Cagra.2235s0034, Cagra.2236s0005, Cagra.2236s0006, Cagra.2236s0017, Cagra.2236s0047, Cagra.2238s0025, Cagra.2238s0073, Cagra.2238s0075, Cagra.2238s0096, Cagra.2238s0097, Cagra.2238s0104, Cagra.2240s0009, Cagra.2240s0018, Cagra.2240s0022, Cagra.2240s0023,
Cagra.2240s0034, Cagra.2248s0017, Cagra.2252s0001, Cagra.2252s0003, Cagra.2261s0012, Cagra.2281s0005, Cagra.2281s0034, Cagra.22847s0002, Cagra.2300s0002, Cagra.2306s0006, Cagra.2306s0011, Cagra.2306s0018, Cagra.2306s0019, Cagra.2306s0031, Cagra.2315s0004, Cagra.2315s0006, Cagra.2342s0003, Cagra.2346s0005, Cagra.2346s0010, Cagra.2346s0018, Cagra.2346s0024, Cagra.2350s0031, Cagra.2350s0032, Cagra.2350s0033, Cagra.2350s0086,
Cagra.2350s0090, Cagra.2364s0001, Cagra.2369s0003, Cagra.2374s0024, Cagra.2374s0025, Cagra.2374s0065, Cagra.2381s0003, Cagra.2381s0004, Cagra.2418s0017, Cagra.2418s0018, Cagra.2418s0019, Cagra.2418s0023, Cagra.2418s0024, Cagra.2418s0030, Cagra.2438s0030, Cagra.2438s0031, Cagra.2438s0040, Cagra.2438s0041, Cagra.24395s0002, Cagra.2468s0003, Cagra.2468s0004, Cagra.2471s0020, Cagra.2471s0024, Cagra.2471s0038, Cagra.2471s0039,
Cagra.2471s0054, Cagra.2471s0055, Cagra.2481s0008, Cagra.2489s0007, Cagra.2489s0008, Cagra.2494s0016, Cagra.2495s0015, Cagra.2515s0023, Cagra.2515s0033, Cagra.2515s0039, Cagra.2515s0040, Cagra.2515s0048, Cagra.2515s0052, Cagra.2515s0053, Cagra.2515s0056, Cagra.2515s0057, Cagra.2515s0062, Cagra.2515s0063, Cagra.2515s0069, Cagra.2516s0012, Cagra.2519s0018, Cagra.2519s0027, Cagra.2519s0035, Cagra.2519s0041, Cagra.2519s0055,
Cagra.2542s0004, Cagra.2564s0012, Cagra.2564s0024, Cagra.25917s0002, Cagra.25917s0003, Cagra.25917s0009, Cagra.25917s0010, Cagra.25917s0011, Cagra.25917s0014, Cagra.2622s0001, Cagra.2622s0024, Cagra.2622s0052, Cagra.2625s0002, Cagra.2625s0005, Cagra.26283s0001, Cagra.2637s0008, Cagra.2641s0011, Cagra.2641s0018, Cagra.2692s0026, Cagra.2692s0028, Cagra.2766s0005, Cagra.2771s0001, Cagra.2776s0004, Cagra.2776s0005, Cagra.2776s0006,
Cagra.2848s0042, Cagra.2848s0088, Cagra.2897s0023, Cagra.2897s0024, Cagra.2935s0008, Cagra.2935s0010, Cagra.2951s0001, Cagra.2961s0002, Cagra.2961s0034, Cagra.2961s0038, Cagra.2991s0011, Cagra.2991s0028, Cagra.2991s0029, Cagra.2991s0046, Cagra.3125s0012, Cagra.3138s0002, Cagra.3138s0013, Cagra.3166s0007, Cagra.3166s0011, Cagra.3166s0027, Cagra.3166s0068, Cagra.3198s0002, Cagra.3217s0013, Cagra.3262s0002, Cagra.3264s0003,
Cagra.3285s0001, Cagra.3285s0016, Cagra.3325s0009, Cagra.3343s0004, Cagra.3346s0009, Cagra.3356s0001, Cagra.3356s0002, Cagra.3356s0059, Cagra.3356s0067, Cagra.3356s0068, Cagra.3366s0013, Cagra.3373s0008, Cagra.3373s0038, Cagra.3418s0002, Cagra.3418s0004, Cagra.3418s0005, Cagra.3418s0006, Cagra.3418s0007, Cagra.3418s0008, Cagra.3467s0005, Cagra.3467s0012, Cagra.3467s0040, Cagra.3474s0007, Cagra.3501s0010, Cagra.3501s0012,
Cagra.3501s0032, Cagra.3501s0043, Cagra.3501s0067, Cagra.3501s0099, Cagra.3501s0122, Cagra.3501s0136, Cagra.3501s0157, Cagra.3517s0013, Cagra.3517s0017, Cagra.3517s0022, Cagra.3517s0023, Cagra.3517s0048, Cagra.3519s0022, Cagra.3519s0023, Cagra.3519s0032, Cagra.3519s0033, Cagra.3527s0004, Cagra.3527s0013, Cagra.3527s0031, Cagra.3527s0035, Cagra.3527s0060, Cagra.3568s0001, Cagra.3598s0005, Cagra.3598s0007, Cagra.3598s0008,
Cagra.3598s0010, Cagra.3598s0011, Cagra.3598s0017, Cagra.3641s0015, Cagra.3648s0001, Cagra.3675s0008, Cagra.3675s0011, Cagra.3694s0005, Cagra.3696s0014, Cagra.3706s0003, Cagra.3706s0022, Cagra.3706s0023, Cagra.3775s0003, Cagra.3782s0010, Cagra.3793s0004, Cagra.3807s0001, Cagra.3807s0042, Cagra.3834s0003, Cagra.3834s0004, Cagra.3899s0001, Cagra.3924s0001, Cagra.3954s0014, Cagra.3954s0015, Cagra.3954s0020, Cagra.3954s0024,
Cagra.4003s0007, Cagra.4003s0013, Cagra.4003s0014, Cagra.4003s0047, Cagra.4006s0019, Cagra.4006s0023, Cagra.4006s0037, Cagra.4031s0015, Cagra.4031s0019, Cagra.4031s0034, Cagra.4082s0018, Cagra.4082s0031, Cagra.4093s0017, Cagra.4093s0019, Cagra.4093s0027, Cagra.4138s0003, Cagra.4153s0009, Cagra.4153s0010, Cagra.4153s0023, Cagra.4169s0005, Cagra.4170s0002, Cagra.4222s0006, Cagra.4227s0002, Cagra.4235s0006, Cagra.4237s0016,
Cagra.4237s0017, Cagra.4237s0018, Cagra.4243s0014, Cagra.4243s0019, Cagra.4273s0001, Cagra.4290s0008, Cagra.4290s0018, Cagra.4306s0011, Cagra.4318s0002, Cagra.4348s0012, Cagra.4354s0006, Cagra.4395s0027, Cagra.4395s0029, Cagra.4395s0030, Cagra.4395s0059, Cagra.4395s0099, Cagra.4395s0105, Cagra.4395s0106, Cagra.4395s0115, Cagra.4395s0116, Cagra.4395s0165, Cagra.4395s0169, Cagra.4395s0171, Cagra.4395s0212, Cagra.4395s0213,
Cagra.4396s0016, Cagra.4396s0072, Cagra.4440s0005, Cagra.4456s0003, Cagra.4456s0008, Cagra.4491s0001, Cagra.4610s0006, Cagra.4622s0005, Cagra.4686s0005, Cagra.4686s0008, Cagra.4686s0018, Cagra.4694s0004, Cagra.4714s0005, Cagra.4845s0002, Cagra.4849s0015, Cagra.4894s0019, Cagra.4909s0038, Cagra.4909s0050, Cagra.4923s0003, Cagra.4923s0007, Cagra.5070s0022, Cagra.5118s0017, Cagra.5118s0023, Cagra.5118s0033, Cagra.5118s0034,
Cagra.5131s0005, Cagra.5222s0002, Cagra.5222s0005, Cagra.5249s0004, Cagra.5249s0010, Cagra.5323s0008, Cagra.5414s0024, Cagra.5414s0036, Cagra.5414s0049, Cagra.5525s0001, Cagra.5575s0005, Cagra.5588s0003, Cagra.5588s0005, Cagra.5588s0012, Cagra.5627s0006, Cagra.5641s0047, Cagra.5647s0016, Cagra.5650s0018, Cagra.5742s0007, Cagra.5742s0015, Cagra.5742s0017, Cagra.5770s0008, Cagra.5770s0010, Cagra.5770s0011, Cagra.5961s0003,
Cagra.5961s0006, Cagra.6011s0011, Cagra.6133s0025, Cagra.6133s0026, Cagra.6133s0030, Cagra.6160s0007, Cagra.6160s0025, Cagra.6160s0036, Cagra.6160s0037, Cagra.6170s0005, Cagra.6170s0013, Cagra.6197s0002, Cagra.6197s0015, Cagra.6251s0003, Cagra.6254s0003, Cagra.6254s0008, Cagra.6254s0009, Cagra.6254s0012, Cagra.6254s0013, Cagra.6254s0024, Cagra.6254s0025, Cagra.6254s0033, Cagra.6263s0007, Cagra.6263s0010, Cagra.6321s0007,
Cagra.6362s0001, Cagra.6372s0012, Cagra.6400s0007, Cagra.6414s0002, Cagra.6594s0008, Cagra.6624s0027, Cagra.6624s0028, Cagra.6624s0041, Cagra.6652s0005, Cagra.6748s0006, Cagra.6767s0002, Cagra.6777s0011, Cagra.6777s0019, Cagra.6845s0053, Cagra.6925s0002, Cagra.6942s0013, Cagra.6942s0044, Cagra.6999s0002, Cagra.7028s0002, Cagra.7053s0003, Cagra.7055s0010, Cagra.7094s0011, Cagra.7094s0024, Cagra.7234s0003, Cagra.7234s0004,
Cagra.7286s0006, Cagra.7393s0005, Cagra.7393s0012, Cagra.7393s0015, Cagra.7526s0020, Cagra.7526s0024, Cagra.7526s0025, Cagra.7526s0026, Cagra.7865s0011, Cagra.7865s0023, Cagra.7888s0009, Cagra.7974s0002, Cagra.8005s0003, Cagra.8005s0022, Cagra.8024s0008, Cagra.8024s0010, Cagra.8164s0004, Cagra.8372s0007, Cagra.8472s0002, Cagra.8477s0014, Cagra.8576s0002, Cagra.8632s0007, Cagra.8632s0012, Cagra.8874s0008, Cagra.8874s0009,
Cagra.8967s0011, Cagra.8996s0004, Cagra.9017s0005, Cagra.9070s0001, Cagra.9128s0003, Cagra.9128s0006, Cagra.9217s0005, Cagra.9490s0007, Cagra.9490s0012, Cagra.9490s0014, Cagra.9536s0002, Cagra.9568s0001, Cagra.9568s0004, Cagra.9568s0007, Cagra.9616s0001, Cagra.9785s0004, Cagra.9785s0006, Cagra.9801s0002, Cagra.9801s0010, Cagra.9801s0022
